D-glycero-D-manno-heptose 7-phosphate biosynthesis in Kitasatospora viridis

Class: Carbohydrate biosynthesis. Proteins placed by automatic annotation (unreviewed entries).

Sub-pathway: D-glycero-alpha-D-manno-heptose 7-phosphate and D-glycero-beta-D-manno-heptose 7-phosphate from sedoheptulose 7-phosphate
Step 1 of 1: D-sedoheptulose-7-phosphate isomerase (EC 5.3.1.28). Genes: gmhA (FHX73_13207, A0A561TSS0)
  2 D-sedoheptulose 7-phosphate = D-glycero-alpha-D-manno-heptose 7-phosphate + D-glycero-beta-D-manno-heptose 7-phosphate [RHEA:27489]
